MapMan bin: Secondary metabolism > terpenoids > cycloartenol biosynthesis
Species: Zea mays
Database: MapMan bin assignment (PLAZA 5.0)
Identifier: 9.1.5
Parent bin: Secondary metabolism > terpenoids
Child terms with annotated genes: Secondary metabolism > terpenoids > cycloartenol biosynthesis > squalene synthase (2); Secondary metabolism > terpenoids > cycloartenol biosynthesis > squalene epoxidase (2); Secondary metabolism > terpenoids > cycloartenol biosynthesis > cycloartenol synthase (2)

Secondary metabolism > terpenoids > cycloartenol biosynthesis > squalene synthase (2):
- LOC100191601 (uncharacterized LOC100191601)
- LOC541614 (squalene synthase 1)

Secondary metabolism > terpenoids > cycloartenol biosynthesis > squalene epoxidase (2):
- LOC100274333 (uncharacterized LOC100274333)
- LOC100285558 (uncharacterized LOC100285558)

Secondary metabolism > terpenoids > cycloartenol biosynthesis > cycloartenol synthase (2):
- LOC100382426 (Cycloartenol synthase)
- LOC103654926 (cycloartenol synthase)
